Sox30
Organism: Rattus norvegicus (translated from human by orthology)
Identifier: F1M453

Regulation collected from pathway and interaction resources:
A0A0G2JSI8 regulates transcription of Sox30 [HTRIdb; PMID 20610535]
Binding partners, no direction known: Bambi [HPRD, SPIKE; PMID 16189514]; Nudt3 [HPRD, SPIKE; PMID 16189514]; Traf2 [HPRD, SPIKE; PMID 16189514, 16713569]